Organism: Eragrostis curvula
Source: MapMan bin assignment (PLAZA 5.0)

Genes assigned to this bin (1):
- EJB05_46408

MapMan bin: RNA biosynthesis > RNA polymerase II-dependent transcription > transcription co-activation > TFIId complex > component TAF14
Identifier: 15.3.4.2.9
Parent bin: RNA biosynthesis > RNA polymerase II-dependent transcription > transcription co-activation > TFIId complex
